One subsystem of Aliivibrio_finisterrensis_MAG_01__testmultiplegenomes_RAST_fbamodel_SEED_model (TheMEMOLab/SalmonMicrobialGenomeAtlas_SMGA), a genome-scale metabolic model of Aliivibrio finisterrensis: 3 reactions and 4 genes.
The model file names no subsystems; reactions are grouped by the subsystem or pathway that their identifiers have in BiGG, VMH, KEGG or MetaCyc, so a group may be only a fragment of its pathway.

reaction | equation | compartment | EC | gene rule | PMID
Sedoheptulose 1,7-bisphosphate D-glyceraldehyde-3-phosphate-lyase | Sedoheptulose 1,7-bisphosphate <-> Glycerone-phosphate + D-Erythrose4-phosphate | cytosol_0 | 4.1.2.-, 4.1.2.13 | Aliivibrio_finisterrensis_MAG_01__testmultiplegenomes.RAST.CDS.1042 | -
D Fructose 6 phosphate D glyceraldehyde 3 phosphate glycolaldehyde transferase | D-fructose-6-phosphate + Glyceraldehyde3-phosphate <-> D-Xylulose5-phosphate + D-Erythrose4-phosphate | cytosol_0 | 2.2.1.1 | Aliivibrio_finisterrensis_MAG_01__testmultiplegenomes.RAST.CDS.1039 or Aliivibrio_finisterrensis_MAG_01__testmultiplegenomes.RAST.CDS.938 | -
ATP:D-ribulose-5-phosphate 1-phosphotransferase | ATP + D-Ribulose5-phosphate -> ADP + H+ + D-Ribulose 1,5-bisphosphate | cytosol_0 | 2.7.1.19 | Aliivibrio_finisterrensis_MAG_01__testmultiplegenomes.RAST.CDS.866 | -

Genes: Aliivibrio_finisterrensis_MAG_01__testmultiplegenomes.RAST.CDS.1042, Aliivibrio_finisterrensis_MAG_01__testmultiplegenomes.RAST.CDS.1039, Aliivibrio_finisterrensis_MAG_01__testmultiplegenomes.RAST.CDS.938, Aliivibrio_finisterrensis_MAG_01__testmultiplegenomes.RAST.CDS.866

Subsystem: Carbon fixation in photosynthetic organisms